A KEGG organism pathway
Organism: Culex pipiens pallens (northern house mosquito) (Eukaryotes > Animals > Insects > Diptera)
Projected from a reference pathway through KEGG orthologs, so not all of it need apply to this organism.

Reaction sequence 1:
Step 1: L-Glutamate => 4-Aminobutanoate. L-Glutamate <=> 4-Aminobutanoate + CO2 (R00261, EC 4.1.1.15). Catalysed by glutamate decarboxylase: Gad1 (120421391).
Step 2: 4-Aminobutanoate <=> Succinate semialdehyde. 4-Aminobutanoate + 2-Oxoglutarate <=> Succinate semialdehyde + L-Glutamate (R01648, EC 2.6.1.19). Catalysed by 4-aminobutyrate aminotransferase / (S)-3-amino-2-methylpropionate transaminase: Gabat (120418921).
Step 3: Succinate semialdehyde => Succinate. Succinate semialdehyde + NAD+ + H2O <=> Succinate + NADH + H+ (R00713, EC 1.2.1.24). Catalysed by succinate-semialdehyde dehydrogenase: Ssadh (120427447).

Further reactions:
* L-Glutamate <=> Ammonia + 2-Oxoglutarate. L-Glutamate + NAD+ + H2O <=> 2-Oxoglutarate + Ammonia + NADH + H+ (R00243, EC 1.4.1.3). Catalysed by glutamate dehydrogenase (NAD(P)+): Gdh (120425993), bb8 (120422590).
* L-Glutamine + 2-Oxoglutarate => L-Glutamate. 2 L-Glutamate + NAD+ <=> L-Glutamine + 2-Oxoglutarate + NADH + H+ (R00093, EC 1.4.1.14). Catalysed by glutamate synthase (NADH): 120430753.
* L-Glutamate <=> Ammonia + 2-Oxoglutarate. L-Glutamate + NADP+ + H2O <=> 2-Oxoglutarate + Ammonia + NADPH + H+ (R00248, EC 1.4.1.3). Catalysed by glutamate dehydrogenase (NAD(P)+): Gdh, bb8.
* L-Glutamate => L-Glutamine. ATP + L-Glutamate + Ammonia <=> ADP + Orthophosphate + L-Glutamine (R00253, EC 6.3.1.2). Catalysed by glutamine synthetase: 120425156, 120412806, Gs2 (120431993).
* L-Glutamine => Ammonia + L-Glutamate. L-Glutamine + H2O <=> L-Glutamate + Ammonia (R00256, EC 3.5.1.2, 6.3.5.5). Catalysed by glutaminase: GLS (120414463); carbamoyl-phosphate synthase / aspartate carbamoyltransferase / dihydroorotase: rudimentary (120432271).
* L-Glutamine => Carbamoyl phosphate. 2 ATP + L-Glutamine + HCO3- + H2O <=> 2 ADP + Orthophosphate + L-Glutamate + Carbamoyl phosphate (R00575, EC 6.3.5.5). Catalysed by carbamoyl-phosphate synthase / aspartate carbamoyltransferase / dihydroorotase: rudimentary.
* 2-Oxoglutaramate => 2-Oxoglutarate. 2-Oxoglutaramate + H2O <=> 2-Oxoglutarate + Ammonia (R00269, EC 3.5.1.3). Catalysed by omega-amidase: 120422144, 120422145, 120422146, 120422147, 120422148.
* L-Glutamine => D-Glucosamine 6-phosphate. L-Glutamine + D-Fructose 6-phosphate <=> L-Glutamate + D-Glucosamine 6-phosphate (R00768, EC 2.6.1.16). Catalysed by glutamine---fructose-6-phosphate transaminase (isomerizing): 120432663.
* L-Glutamine => 5-Phosphoribosylamine. 5-Phosphoribosylamine + Diphosphate + L-Glutamate <=> L-Glutamine + 5-Phospho-alpha-D-ribose 1-diphosphate + H2O (R01072, EC 2.4.2.14). Catalysed by amidophosphoribosyltransferase: 120413340.
* (S)-1-Pyrroline-5-carboxylate <=> L-Glutamate. (S)-1-Pyrroline-5-carboxylate + NAD+ + 2 H2O <=> L-Glutamate + NADH + H+ (R00707, EC 1.2.1.88). Catalysed by 1-pyrroline-5-carboxylate dehydrogenase: P5CDh1 (120427285).
* (S)-1-Pyrroline-5-carboxylate <=> L-Glutamate. (S)-1-Pyrroline-5-carboxylate + NADP+ + 2 H2O <=> L-Glutamate + NADPH + H+ (R00708, EC 1.2.1.88). Catalysed by 1-pyrroline-5-carboxylate dehydrogenase: P5CDh1.
* L-Alanine <=> Pyruvate. L-Alanine + 2-Oxoglutarate <=> Pyruvate + L-Glutamate (R00258, EC 2.6.1.2). Catalysed by alanine transaminase: 120430775.
* L-Alanine => Pyruvate. L-Alanine + Glyoxylate <=> Pyruvate + Glycine (R00369, EC 2.6.1.44). Catalysed by alanine-glyoxylate transaminase / (R)-3-amino-2-methylpropionate-pyruvate transaminase: 120422215; alanine-glyoxylate transaminase / serine-glyoxylate transaminase / serine-pyruvate transaminase: 120424624, 120424682, 120429746.
* 2-Oxosuccinamate => Oxaloacetate. 2-Oxosuccinamate + H2O <=> Oxaloacetate + Ammonia (R00348, EC 3.5.1.3). Catalysed by omega-amidase: 120422144, 120422145, 120422146, 120422147, 120422148.
* L-Aspartate <=> Oxaloacetate. L-Aspartate + 2-Oxoglutarate <=> Oxaloacetate + L-Glutamate (R00355, EC 2.6.1.1). Catalysed by aspartate aminotransferase, cytoplasmic: Got1 (120428729); aspartate aminotransferase, mitochondrial: Got2 (120428234).
* D-Aspartate => Oxaloacetate. D-Aspartate + H2O + Oxygen <=> Oxaloacetate + Ammonia + Hydrogen peroxide (R00359, EC 1.4.3.1). Catalysed by D-aspartate oxidase: Daao1 (120421549).
* L-Asparagine => L-Aspartate. L-Asparagine + H2O <=> L-Aspartate + Ammonia (R00485, EC 3.5.1.1). Catalysed by L-asparaginase / beta-aspartyl-peptidase: 120428460, 120428461.
* L-Aspartate <=> L-Asparagine. ATP + L-Aspartate + L-Glutamine + H2O <=> AMP + Diphosphate + L-Asparagine + L-Glutamate (R00578, EC 6.3.5.4). Catalysed by asparagine synthase (glutamine-hydrolysing): AsnS (120419084).
* L-Aspartate => N6-(1,2-Dicarboxyethyl)-AMP. GTP + IMP + L-Aspartate <=> GDP + Orthophosphate + N6-(1,2-Dicarboxyethyl)-AMP (R01135, EC 6.3.4.4). Catalysed by adenylosuccinate synthase: Adss (120427183).
* N6-(1,2-Dicarboxyethyl)-AMP => Fumarate. N6-(1,2-Dicarboxyethyl)-AMP <=> Fumarate + AMP (R01083, EC 4.3.2.2). Catalysed by adenylosuccinate lyase: Adsl (120430437).
* L-Aspartate => N-Carbamoyl-L-aspartate. Carbamoyl phosphate + L-Aspartate <=> Orthophosphate + N-Carbamoyl-L-aspartate (R01397, EC 2.1.3.2). Catalysed by carbamoyl-phosphate synthase / aspartate carbamoyltransferase / dihydroorotase: rudimentary.
* L-Aspartate => N-(L-Arginino)succinate. ATP + L-Citrulline + L-Aspartate <=> AMP + Diphosphate + N-(L-Arginino)succinate (R01954, EC 6.3.4.5). Catalysed by argininosuccinate synthase: Ass (120417016).
* N-(L-Arginino)succinate => Fumarate. N-(L-Arginino)succinate <=> Fumarate + L-Arginine (R01086, EC 4.3.2.1). Catalysed by argininosuccinate lyase: Argl (120421995).

Compounds on the reference map, across all species:
Ammonia; Pyruvate; L-Glutamate; 2-Oxoglutarate; Oxaloacetate; L-Alanine; Succinate; L-Aspartate; L-Glutamine; Fumarate; L-Asparagine; Citrate; Carbamoyl phosphate; Succinate semialdehyde; 4-Aminobutanoate; D-Glucosamine 6-phosphate; D-Aspartate; N-Carbamoyl-L-aspartate; 2-Oxoglutaramate; N-Acetyl-L-aspartate; 2-Oxosuccinamate; 5-Phosphoribosylamine; N-(L-Arginino)succinate; N6-(1,2-Dicarboxyethyl)-AMP; (S)-1-Pyrroline-5-carboxylate; N-Acetylaspartylglutamate; beta-Citryl-L-glutamate; N-Acetylaspartylglutamylglutamate

The pathway described above: Alanine, aspartate and glutamate metabolism - Culex pipiens pallens (northern house mosquito)
KEGG pathway cpii00250
Class: Metabolism > Amino acid metabolism

Modules complete in this genome:
* GABA (gamma-Aminobutyrate) shunt (M00027)

Related pathways:
* Glycolysis / Gluconeogenesis; Citrate cycle (TCA cycle); Arginine biosynthesis; Purine metabolism; Pyrimidine metabolism; Glycine, serine and threonine metabolism; Arginine and proline metabolism; Histidine metabolism; beta-Alanine metabolism; D-Amino acid metabolism; Glutathione metabolism; Amino sugar and nucleotide sugar metabolism; Pyruvate metabolism; Glyoxylate and dicarboxylate metabolism; Butanoate metabolism; Nicotinate and nicotinamide metabolism; Pantothenate and CoA biosynthesis; Porphyrin metabolism; Nitrogen metabolism
